Lipoprotein biosynthesis (diacylglyceryl transfer) in Corynebacterium argentoratense DSM 44202

Class: Protein modification. Proteins placed by automatic annotation (unreviewed entries).

Member: phosphatidylglycerol--prolipoprotein diacylglyceryl transferase (EC 2.5.1.145). Genes: lgt (CARG_06220, U3GXS1)
  L-cysteinyl-[prolipoprotein] + a 1,2-diacyl-sn-glycero-3-phospho-(1'-sn-glycerol) = an S-1,2-diacyl-sn-glyceryl-L-cysteinyl-[prolipoprotein] + sn-glycerol 1-phosphate + H(+) [RHEA:56712]
